Pathway: Nitrogen metabolism - Methanothermus fervidus
KEGG pathway mfv00910
Organism: Methanothermus fervidus (Prokaryotes > Archaea > Methanobacteriota > Methanothermus)
Genes are placed on KEGG's reference pathway by orthology. The organism may not use every step.
Class: Metabolism > Energy metabolism

[Reactions]
  Ammonia => L-Glutamine. ATP + L-Glutamate + Ammonia <=> ADP + Orthophosphate + L-Glutamine (R00253, EC 6.3.1.2). Catalysed by glutamine synthetase: Mfer_1113.
  CO2 => HCO3-. HCO3- + H+ <=> CO2 + H2O (R10092, EC 4.2.1.1). Catalysed by carbonic anhydrase: Mfer_0999.
